Porphyrin metabolism - Frateuria aurantia
KEGG pathway fau00860
Organism: Frateuria aurantia (Prokaryotes > Bacteria > other Gammaproteobacteria > Frateuria)
The steps and any description are KEGG's general ones. This genome's genes are matched to them by orthology.
Class: Metabolism > Metabolism of cofactors and vitamins

Porphyrins are a group of chemical compounds with the backbone ring structure consisting of four linked pyrrole units. Metal complexes of porphyrins, as well as those of corrinoids with the one-carbon shorter ring structure, play important biological roles. They include iron-containing heme, magnesium-containing chlorophyll, nickel-containing coenzyme F430 and cobalt-containing cobamide (such as vitamin B12 coenzyme) as shown in this map.

Heme biosynthesis, plants and bacteria, glutamate => heme (module M00121, complete in this genome)
Step 1: L-Glutamate => L-Glutamyl-tRNA(Glu). tRNA(Glu) + L-Glutamate + ATP <=> L-Glutamyl-tRNA(Glu) + Diphosphate + AMP (R05578, EC 6.1.1.17). Catalysed by glutamyl-tRNA synthetase: Fraau_0924.
Step 2: L-Glutamyl-tRNA(Glu) => (S)-4-Amino-5-oxopentanoate. L-Glutamyl-tRNA(Glu) + NADPH + H+ <=> (S)-4-Amino-5-oxopentanoate + tRNA(Glu) + NADP+ (R04109, EC 1.2.1.70). Catalysed by glutamyl-tRNA reductase: Fraau_0596.
Step 3: (S)-4-Amino-5-oxopentanoate => 5-Aminolevulinate. 5-Aminolevulinate <=> (S)-4-Amino-5-oxopentanoate (R02272, EC 5.4.3.8). Catalysed by glutamate-1-semialdehyde 2,1-aminomutase: Fraau_0512.
Step 4: 5-Aminolevulinate => Porphobilinogen. 2 5-Aminolevulinate <=> Porphobilinogen + 2 H2O (R00036, EC 4.2.1.24). Catalysed by porphobilinogen synthase: Fraau_3156.
Step 5: Porphobilinogen => Hydroxymethylbilane. 4 Porphobilinogen + H2O <=> Hydroxymethylbilane + 4 Ammonia (R00084, EC 2.5.1.61). Catalysed by hydroxymethylbilane synthase: Fraau_3251.
Step 6: Hydroxymethylbilane => Uroporphyrinogen III. Hydroxymethylbilane <=> Uroporphyrinogen III + H2O (R03165, EC 4.2.1.75). Catalysed by uroporphyrinogen-III synthase: Fraau_2956.
Step 7: Uroporphyrinogen III => Coproporphyrinogen III. Uroporphyrinogen III <=> Coproporphyrinogen III + 4 CO2 (R03197, EC 4.1.1.37). Catalysed by uroporphyrinogen decarboxylase: Fraau_2916.
Step 8: Coproporphyrinogen III => Protoporphyrinogen IX. Coproporphyrinogen III + Oxygen <=> Protoporphyrinogen IX + 2 CO2 + 2 H2O (R03220, EC 1.3.3.3). Catalysed by coproporphyrinogen III oxidase: Fraau_0084.
Step 9: Protoporphyrinogen IX => Protoporphyrin. Protoporphyrinogen IX + 3 Acceptor <=> Protoporphyrin + 3 Reduced acceptor (R12605, EC 1.3.99.-). Catalysed by protoporphyrinogen IX oxidase: Fraau_2454.
Step 10: Protoporphyrin => Heme. Protoporphyrin + Fe2+ <=> Heme + 2 H+ (R00310, EC 4.98.1.1). Catalysed by protoporphyrin/coproporphyrin ferrochelatase: Fraau_3009.

Cobalamin biosynthesis, cobyrinate a,c-diamide => cobalamin (module M00122, complete in this genome)
Step 1: Cob(II)yrinate a,c diamide => Adenosyl cobyrinate a,c diamide. 2 ATP + 2 Cob(II)yrinate a,c diamide + [Reduced NADPH---hemoprotein reductase] <=> 2 Triphosphate + 2 Adenosyl cobyrinate a,c diamide + [Oxidized NADPH---hemoprotein reductase] (R12184, EC 2.5.1.17). Catalysed by cob(I)alamin adenosyltransferase: Fraau_0387; cob(I)alamin adenosyltransferase: Fraau_1299.
Step 2: Adenosyl cobyrinate a,c diamide => Adenosyl cobyrinate hexaamide. Adenosyl cobyrinate a,c diamide + 4 L-Glutamine + 4 ATP + 4 H2O <=> Adenosyl cobyrinate hexaamide + 4 L-Glutamate + 4 Orthophosphate + 4 ADP (R05225, EC 6.3.5.10). Catalysed by adenosylcobyric acid synthase: Fraau_1292.
Step 3: Adenosyl cobyrinate hexaamide => Adenosyl cobinamide. ATP + Adenosyl cobyrinate hexaamide + (R)-1-Aminopropan-2-ol <=> ADP + Orthophosphate + Adenosyl cobinamide (R07302, EC 6.3.1.10). Catalysed by cobalamin biosynthesis protein CobC: Fraau_1291; adenosylcobinamide-phosphate synthase: Fraau_1290.
Step 4: Adenosyl cobinamide => Adenosyl cobinamide phosphate. Adenosyl cobinamide + ATP <=> Adenosyl cobinamide phosphate + ADP (R05221, EC 2.7.1.156). Catalysed by adenosylcobinamide kinase / adenosylcobinamide-phosphate guanylyltransferase: Fraau_1293. Alternatively: Adenosyl cobinamide + GTP <=> Adenosyl cobinamide phosphate + GDP (R06558, EC 2.7.1.156). Catalysed by adenosylcobinamide kinase / adenosylcobinamide-phosphate guanylyltransferase: Fraau_1293.
* Alternative to steps 3-4: Adenosyl cobyrinate hexaamide => Adenosyl cobinamide phosphate. Adenosyl cobyrinate hexaamide + D-1-Aminopropan-2-ol O-phosphate + ATP <=> Adenosyl cobinamide phosphate + ADP + Orthophosphate (R06529, EC 6.3.1.10). Catalysed by cobalamin biosynthesis protein CobC: Fraau_1291; adenosylcobinamide-phosphate synthase: Fraau_1290.
Step 5: Adenosyl cobinamide phosphate => Adenosine-GDP-cobinamide. Adenosyl cobinamide phosphate + GTP <=> Adenosine-GDP-cobinamide + Diphosphate (R05222, EC 2.7.7.62). Catalysed by adenosylcobinamide kinase / adenosylcobinamide-phosphate guanylyltransferase: Fraau_1293.
Step 6: New starting compound: Dimethylbenzimidazole => N1-(5-Phospho-alpha-D-ribosyl)-5,6-dimethylbenzimidazole. Nicotinate D-ribonucleotide + Dimethylbenzimidazole <=> Nicotinate + N1-(5-Phospho-alpha-D-ribosyl)-5,6-dimethylbenzimidazole + H+ (R04148, EC 2.4.2.21). Catalysed by nicotinate-nucleotide--dimethylbenzimidazole phosphoribosyltransferase: Fraau_1294.
Step 7: N1-(5-Phospho-alpha-D-ribosyl)-5,6-dimethylbenzimidazole => alpha-Ribazole. N1-(5-Phospho-alpha-D-ribosyl)-5,6-dimethylbenzimidazole + H2O <=> alpha-Ribazole + Orthophosphate (R04594, EC 3.1.3.73). Catalysed by alpha-ribazole phosphatase: Fraau_1295.
Step 8: Adenosine-GDP-cobinamide + alpha-Ribazole => Cobamide coenzyme. Cobamide coenzyme + GMP <=> Adenosine-GDP-cobinamide + alpha-Ribazole (R05223, EC 2.7.8.26). Catalysed by adenosylcobinamide-GDP ribazoletransferase: Fraau_1296.

Siroheme biosynthesis, glutamyl-tRNA => siroheme (module M00846, complete in this genome)
Step 1: L-Glutamyl-tRNA(Glu) => (S)-4-Amino-5-oxopentanoate. Reaction R04109 (Fraau_0596), as in step 2 of module M00121.
Step 2: (S)-4-Amino-5-oxopentanoate => 5-Aminolevulinate. Reaction R02272 (Fraau_0512), as in step 3 of module M00121.
Step 3: 5-Aminolevulinate => Porphobilinogen. Reaction R00036 (Fraau_3156), as in step 4 of module M00121.
Step 4: Porphobilinogen => Hydroxymethylbilane. Reaction R00084 (Fraau_3251), as in step 5 of module M00121.
Step 5: Hydroxymethylbilane => Uroporphyrinogen III. Reaction R03165 (Fraau_2956), as in step 6 of module M00121.
Step 6: Uroporphyrinogen III => Precorrin 2. 2 S-Adenosyl-L-methionine + Uroporphyrinogen III <=> 2 S-Adenosyl-L-homocysteine + Precorrin 2 (R03194, EC 2.1.1.107). Catalysed by uroporphyrin-III C-methyltransferase / precorrin-2 dehydrogenase / sirohydrochlorin ferrochelatase: Fraau_2925; uroporphyrin-III C-methyltransferase: Fraau_2955.
Step 7: Precorrin 2 => Sirohydrochlorin. Precorrin 2 + NAD+ <=> Sirohydrochlorin + NADH + H+ (R03947, EC 1.3.1.76). Catalysed by uroporphyrin-III C-methyltransferase / precorrin-2 dehydrogenase / sirohydrochlorin ferrochelatase: Fraau_2925.
Step 8: Sirohydrochlorin => Siroheme. Siroheme + 2 H+ <=> Fe2+ + Sirohydrochlorin (R02864, EC 4.99.1.4). Catalysed by uroporphyrin-III C-methyltransferase / precorrin-2 dehydrogenase / sirohydrochlorin ferrochelatase: Fraau_2925.

Cobalamin biosynthesis, anaerobic, uroporphyrinogen III => sirohydrochlorin => cobyrinate a,c-diamide (module M00924, partly present)
Step 1: Uroporphyrinogen III => Precorrin 2. Reaction R03194 (Fraau_2925, Fraau_2955), as in step 6 of module M00846.
Step 2: Precorrin 2 => Sirohydrochlorin. Reaction R03947 (Fraau_2925), as in step 7 of module M00846.
Step 3: Sirohydrochlorin => Cobalt-sirohydrochlorin. Reaction R05807. No gene is listed for this step.
Step 4: Cobalt-sirohydrochlorin => Cobalt-factor III. Cobalt-sirohydrochlorin + S-Adenosyl-L-methionine <=> Cobalt-factor III + S-Adenosyl-L-homocysteine (R05808, EC 2.1.1.151). Catalysed by precorrin-2/cobalt-factor-2 C20-methyltransferase: Fraau_1283.
Step 5: Cobalt-factor III => Cobalt-precorrin 4. S-Adenosyl-L-methionine + Cobalt-factor III + Reduced acceptor <=> S-Adenosyl-L-homocysteine + Cobalt-precorrin 4 + Acceptor (R11580, EC 2.1.1.272). Catalysed by cobalt-precorrin 5A hydrolase / cobalt-factor III methyltransferase / precorrin-3B C17-methyltransferase: Fraau_1282.
Step 6: Cobalt-precorrin 4 => Cobalt-precorrin 5A. Cobalt-precorrin 4 + S-Adenosyl-L-methionine <=> Cobalt-precorrin 5A + S-Adenosyl-L-homocysteine (R05810, EC 2.1.1.271). Catalysed by precorrin-4/cobalt-precorrin-4 C11-methyltransferase: Fraau_1289.
Step 7: Cobalt-precorrin 5A => Cobalt-precorrin 5B. Cobalt-precorrin 5A + H2O <=> Cobalt-precorrin 5B + Acetaldehyde (R07772, EC 3.7.1.12). Catalysed by cobalt-precorrin 5A hydrolase: Fraau_1300; cobalt-precorrin 5A hydrolase / cobalt-factor III methyltransferase / precorrin-3B C17-methyltransferase: Fraau_1282.
Step 8: Cobalt-precorrin 5B => Cobalt-precorrin 6. Cobalt-precorrin 5B + S-Adenosyl-L-methionine <=> Cobalt-precorrin 6 + S-Adenosyl-L-homocysteine (R07773, EC 2.1.1.195). Catalysed by cobalt-precorrin-5B (C1)-methyltransferase: Fraau_1287.
Step 9: Cobalt-precorrin 6 => Cobalt-dihydro-precorrin 6. Cobalt-precorrin 6 + NADH + H+ <=> Cobalt-dihydro-precorrin 6 + NAD+ (R05812, EC 1.3.1.106). Catalysed by precorrin-6A/cobalt-precorrin-6A reductase: Fraau_1288.
Step 10: Cobalt-dihydro-precorrin 6 => Cobalt-precorrin 7. Cobalt-dihydro-precorrin 6 + S-Adenosyl-L-methionine <=> Cobalt-precorrin 7 + S-Adenosyl-L-homocysteine + CO2 (R07774, EC 2.1.1.196). Catalysed by precorrin-6B C5,15-methyltransferase / cobalt-precorrin-6B C5,C15-methyltransferase: Fraau_1286.
Step 11: Cobalt-precorrin 7 => Cobalt-precorrin 8. Cobalt-precorrin 7 + S-Adenosyl-L-methionine <=> Cobalt-precorrin 8 + S-Adenosyl-L-homocysteine (R07775, EC 2.1.1.289). Catalysed by precorrin-6B C5,15-methyltransferase / cobalt-precorrin-6B C5,C15-methyltransferase: Fraau_1286.
Step 12: Cobalt-precorrin 8 <=> Cobyrinate (R05814, EC 5.4.99.60). Catalysed by precorrin-8X/cobalt-precorrin-8 methylmutase: Fraau_1284.
Step 13: Cobyrinate => Cob(II)yrinate a,c diamide. Cobyrinate + 2 L-Glutamine + 2 ATP + 2 H2O <=> Cob(II)yrinate a,c diamide + 2 L-Glutamate + 2 ADP + 2 Orthophosphate (R05815, EC 6.3.5.11). Catalysed by cobyrinic acid a,c-diamide synthase: Fraau_1298.

Cobalamin biosynthesis, aerobic, uroporphyrinogen III => precorrin 2 => cobyrinate a,c-diamide (module M00925, partly present)
Step 1: Uroporphyrinogen III => Precorrin 2. Reaction R03194 (Fraau_2925, Fraau_2955), as in step 6 of module M00846.
Step 2: Precorrin 2 => Precorrin 3A. S-Adenosyl-L-methionine + Precorrin 2 <=> S-Adenosyl-L-homocysteine + Precorrin 3A + H+ (R03948, EC 2.1.1.130). Catalysed by precorrin-2/cobalt-factor-2 C20-methyltransferase: Fraau_1283.
Step 3: Precorrin 3A => Precorrin 3B. Precorrin 3A + Oxygen + NADH + H+ <=> Precorrin 3B + NAD+ + H2O (R05217, EC 1.14.13.83). Catalysed by precorrin-3B synthase: Fraau_1285.
Step 4: Precorrin 3B => Precorrin 4. S-Adenosyl-L-methionine + Precorrin 3B <=> S-Adenosyl-L-homocysteine + Precorrin 4 (R05180, EC 2.1.1.131). Catalysed by cobalt-precorrin 5A hydrolase / cobalt-factor III methyltransferase / precorrin-3B C17-methyltransferase: Fraau_1282.
Step 5: Precorrin 4 => Precorrin 5. S-Adenosyl-L-methionine + Precorrin 4 <=> S-Adenosyl-L-homocysteine + Precorrin 5 (R05181, EC 2.1.1.133). Catalysed by precorrin-4/cobalt-precorrin-4 C11-methyltransferase: Fraau_1289.
Step 6: Precorrin 5 => Precorrin 6X. Precorrin 6X + Acetate + S-Adenosyl-L-homocysteine <=> Precorrin 5 + S-Adenosyl-L-methionine + H2O (R05219, EC 2.1.1.152). Catalysed by precorrin-6A synthase: Fraau_1604.
Step 7: Precorrin 6X => Precorrin 6Y. Precorrin 6Y + NADP+ <=> Precorrin 6X + NADPH + H+ (R05150, EC 1.3.1.54). Catalysed by precorrin-6A/cobalt-precorrin-6A reductase: Fraau_1288.
Step 8: Precorrin 6Y => Precorrin 8X. 2 S-Adenosyl-L-methionine + Precorrin 6Y <=> 2 S-Adenosyl-L-homocysteine + Precorrin 8X + CO2 (R05149, EC 2.1.1.132). Catalysed by precorrin-6B C5,15-methyltransferase / cobalt-precorrin-6B C5,C15-methyltransferase: Fraau_1286.
Step 9: Precorrin 8X <=> Hydrogenobyrinate (R05177, EC 5.4.99.61). Catalysed by precorrin-8X/cobalt-precorrin-8 methylmutase: Fraau_1284.
Step 10: Hydrogenobyrinate => Hydrogenobyrinate a,c diamide. Hydrogenobyrinate + 2 L-Glutamine + 2 ATP + 2 H2O <=> Hydrogenobyrinate a,c diamide + 2 Orthophosphate + 2 L-Glutamate + 2 ADP (R05224, EC 6.3.5.9). Catalysed by cobyrinic acid a,c-diamide synthase: Fraau_1298.
Step 11: Hydrogenobyrinate a,c diamide => Cob(II)yrinate a,c diamide. Hydrogenobyrinate a,c diamide + Cobalt ion + ATP + H2O <=> Cob(II)yrinate a,c diamide + Orthophosphate + ADP + H+ (R05227, EC 6.6.1.2). Catalysed by cobaltochelatase CobN: Fraau_1279.

Further reactions
* Coproporphyrin III => Fe-coproporphyrin III. Fe-coproporphyrin III + 2 H+ <=> Coproporphyrin III + Fe2+ (R11329, EC 4.99.1.9). Catalysed by protoporphyrin/coproporphyrin ferrochelatase: Fraau_3009.
* Cob(I)yrinate a,c diamide => Adenosyl cobyrinate a,c diamide. Cob(I)yrinate a,c diamide + ATP <=> Adenosyl cobyrinate a,c diamide + Triphosphate (R05220, EC 2.5.1.17). Catalysed by cob(I)alamin adenosyltransferase: Fraau_0387; cob(I)alamin adenosyltransferase: Fraau_1299.
* Uroporphyrinogen I => Coproporphyrinogen I. Uroporphyrinogen I <=> Coproporphyrinogen I + 4 CO2 (R04972, EC 4.1.1.37). Catalysed by uroporphyrinogen decarboxylase: Fraau_2916.
* Protoporphyrin => Magnesium protoporphyrin. ATP + Protoporphyrin + Magnesium cation + H2O <=> ADP + Orthophosphate + Magnesium protoporphyrin + 2 H+ (R03877, EC 6.6.1.1). Catalysed by magnesium chelatase subunit I: Fraau_1280.
* Fe2+ => Fe3+. Oxygen + 4 Fe2+ + 4 H+ <=> 4 Fe3+ + 2 H2O (R00078, EC 1.16.3.1). Catalysed by bacterioferritin: Fraau_0493, Fraau_3068.
* Heme => Heme O. Heme + H2O + trans,trans-Farnesyl diphosphate <=> Heme O + Diphosphate (R07411, EC 2.5.1.141). Catalysed by heme o synthase: Fraau_2736.
* Heme O => Heme A. Heme O + H2O + 2 Acceptor <=> Heme A + 2 Reduced acceptor (R07412, EC 1.17.99.9). Catalysed by heme a synthase: Fraau_2737.
* Cob(I)alamin => Cobamide coenzyme. ATP + Cob(I)alamin <=> Triphosphate + Cobamide coenzyme (R01492, EC 2.5.1.17). Catalysed by cob(I)alamin adenosyltransferase: Fraau_0387; cob(I)alamin adenosyltransferase: Fraau_1299.
* Cobinamide => Adenosyl cobinamide. ATP + Cobinamide <=> Triphosphate + Adenosyl cobinamide (R07268, EC 2.5.1.17). Catalysed by cob(I)alamin adenosyltransferase: Fraau_0387; cob(I)alamin adenosyltransferase: Fraau_1299.

Modules complete in this genome
* Heme biosynthesis, plants and bacteria, glutamate => heme (M00121)
* Cobalamin biosynthesis, cobyrinate a,c-diamide => cobalamin (M00122)
* Siroheme biosynthesis, glutamyl-tRNA => siroheme (M00846)
